Organism: Rattus norvegicus
Category: Metabolite Pathway / Disease
Propagated by homology from SMP0000313

## Summary
Increased lactic acid concentrations in urine or serum can be a result of many metabolic disorders but also of other origin (infections, etc.). Respiratory chain defects account for most of the metabolic causes of lactic acid accumulation. Often alanine is also high. A urine spectrum indicating an increased lactic acid and alanine concentration is shown.

## Proteins
Alanine--tRNA ligase, cytoplasmic (Aars1, P50475); Alanine--tRNA ligase, mitochondrial (Aars2, D3ZX08)

## Metabolites
Adenosine diphosphate; Adenosine monophosphate; Adenosine triphosphate; Glycine; Glyoxylic acid; Hydrogen carbonate; L-Alanine; L-Glutamic acid; Oxalacetic acid; Oxoglutaric acid; Phosphate; Pyrophosphate; Pyruvic acid

## Steps
1. Glyoxylic acid + L-Alanine <=> Glycine + Pyruvic acid; enzyme: Serine--pyruvate aminotransferase; in Mitochondrial Matrix
2. Transport: Pyruvic acid [Cytosol] => Pyruvic acid [Mitochondrial Matrix]
3. Pyruvic acid + Adenosine triphosphate + Hydrogen carbonate => Oxalacetic acid + Phosphate + Adenosine diphosphate; enzyme: Pyruvate carboxylase, mitochondrial; EC 6.4.1.1; in Mitochondrial Matrix
4. Adenosine triphosphate [Cytosol] + L-Alanine [Cytosol] + tRNA(Ala) [Cytosol] => Adenosine monophosphate [Cytosol] + Pyrophosphate [Mitochondrial Matrix] + L-Alanyl-tRNA(Ala) [Mitochondrial Matrix]; enzyme: Alanine--tRNA ligase, mitochondrial (Aars2) in Mitochondrial Matrix, Alanine--tRNA ligase, cytoplasmic (Aars1) in Cytosol; EC 6.1.1.7
5. Oxoglutaric acid + L-Alanine <=> Pyruvic acid + L-Glutamic acid; enzyme: Alanine aminotransferase 1; EC 2.6.1.2; in Cytosol

## Linked pathways
Citric Acid Cycle (SMP0000057) via Oxalacetic acid; Selenoamino Acid Metabolism (SMP0000029) via L-Alanine

## References
PMID 16854608, PMID 2040280, PMID 15489334, PMID 2043642, PMID 8522203, PMID 8687410, PMID 2822418, PMID 8406472, PMID 2332438

Pathway: Lactic Acidemia (SMP0120724, PW121983)